# Protein modification > phosphorylation > TKL protein kinase superfamily > protein kinase (LRR-II)

Organism: Setaria viridis
Source: MapMan bin assignment (PLAZA 5.0)

Genes assigned to this bin (13):
LOC117833064 LOC117836455 LOC117838168 LOC117848981 LOC117852362 LOC117852542 LOC117857396 LOC117858620 LOC117858673 LOC117860829 LOC117862095 LOC117864462 Sevir.3G281900

Identifier: 18.4.1.2
Parent bin: Protein modification > phosphorylation > TKL protein kinase superfamily
